Tyrosine, Tryptophan, and Phenylalanine Metabolism in Caldilinea aerophila DSM 14535 NBRC 104270
Subsystem of EMBL GEMs Caldilinea aerophila DSM 14535 NBRC 104270, a genome-scale metabolic model of Caldilinea aerophila DSM 14535 NBRC 104270. It holds 23 reactions and 31 genes.
The model file names no subsystems; reactions are grouped by the subsystem or pathway that their identifiers have in BiGG, VMH, KEGG or MetaCyc, so a group may be only a fragment of its pathway.

reaction | equation | compartment | EC | gene rule | PMID
DDPA: 3-deoxy-D-arabino-heptulosonate 7-phosphate synthetase | D-Erythrose 4-phosphate + H2O + Phosphoenolpyruvate => 2-Dehydro-3-deoxy-D-arabino-heptonate 7-phosphate + Phosphate | cytosol | 2.5.1.54 | WP_014433449.1 | -
DHQS: 3-dehydroquinate synthase | 2-Dehydro-3-deoxy-D-arabino-heptonate 7-phosphate => 3-Dehydroquinate + Phosphate | cytosol | 4.2.3.4 | WP_014432011.1 | -
DHQTi: 3-dehydroquinate dehydratase, irreversible | 3-Dehydroquinate => 3-Dehydroshikimate + H2O | cytosol | 4.2.1.10 | WP_014434215.1 | -
SHK3Dr: Shikimate dehydrogenase | 3-Dehydroshikimate + H+ + NADPH <=> NADP+ + Shikimate | cytosol | 1.1.1.282 | WP_014432581.1 or WP_014433693.1 | -
SHKK: Shikimate kinase | ATP + Shikimate => ADP + H+ + Shikimate 5-phosphate | cytosol | 2.7.1.71 | - | -
PSCVT: 3-phosphoshikimate 1-carboxyvinyltransferase | Phosphoenolpyruvate + Shikimate 5-phosphate <=> 5-O-(1-Carboxyvinyl)-3-phosphoshikimate + Phosphate | cytosol | 2.5.1.19 | WP_044276280.1 | -
CHORS: Chorismate synthase | 5-O-(1-Carboxyvinyl)-3-phosphoshikimate => Chorismate + Phosphate | cytosol | 4.2.3.5 | WP_014432013.1 | -
ANS: Anthranilate synthase | Chorismate + L-Glutamine => Anthranilate + L-Glutamate + H+ + Pyruvate | cytosol | 4.1.3.27 | WP_014431836.1 or WP_014434354.1 or (WP_014434352.1 and WP_014434354.1) | -
ANPRT: Anthranilate phosphoribosyltransferase | Anthranilate + 5-Phospho-alpha-D-ribose 1-diphosphate => Diphosphate + N-(5-Phospho-D-ribosyl)anthranilate | cytosol | 2.4.2.18 | WP_014434354.1 or WP_014434357.1 | -
PRAIi: Phosphoribosylanthranilate isomerase (irreversible) | N-(5-Phospho-D-ribosyl)anthranilate => 1-(2-Carboxyphenylamino)-1-deoxy-D-ribulose 5-phosphate | cytosol | 5.3.1.24 | WP_014434361.1 | -
IGPS: Indole-3-glycerol-phosphate synthase | 1-(2-Carboxyphenylamino)-1-deoxy-D-ribulose 5-phosphate + H+ => C'-(3-Indolyl)-glycerol 3-phosphate + CO2 + H2O | cytosol | 4.1.1.48 | WP_014434358.1 | -
TRPS1: Tryptophan synthase (indoleglycerol phosphate) | C'-(3-Indolyl)-glycerol 3-phosphate + L-Serine => Glyceraldehyde 3-phosphate + H2O + L-Tryptophan | cytosol | 4.2.1.20 | WP_014433991.1 or (WP_014433991.1 and WP_014435211.1) or (WP_014433991.1 and WP_044277391.1) | -
TRPAS2: Tryptophanase (L-tryptophan) | H2O + L-Tryptophan <=> Indole + Ammonium + Pyruvate | cytosol | 4.1.99.1 | WP_014432378.1 | -
TRPS2: Tryptophan synthase (indole) | Indole + L-Serine => H2O + L-Tryptophan | cytosol | 4.2.1.20 | WP_014435211.1 or WP_044277391.1 | -
TRPS3: Tryptophan synthase (indoleglycerol phosphate) | C'-(3-Indolyl)-glycerol 3-phosphate => Glyceraldehyde 3-phosphate + Indole | cytosol | 4.2.1.20 | WP_014433991.1 | -
PHETA1: Phenylalanine transaminase | 2-Oxoglutarate + L-Phenylalanine <=> L-Glutamate + Phenylpyruvate | cytosol | 2.6.1.9 | WP_014431821.1 or WP_014432209.1 or WP_014432396.1 or WP_014433162.1 or WP_014434198.1 or WP_044277037.1 | -
TYRTA: Tyrosine transaminase | 2-Oxoglutarate + L-Tyrosine <=> 3-(4-Hydroxyphenyl)pyruvate + L-Glutamate | cytosol | 2.6.1.1, 2.6.1.5, 2.6.1.57 | WP_014432209.1 or WP_014432396.1 or WP_014433162.1 or WP_014434198.1 | -
IOR3b: Indolepyruvate ferredoxin oxidoreductase (hydroxyphenylpyvurate) | 3-(4-Hydroxyphenyl)pyruvate + CoA + Ferredoxin (oxidized form 4:2) <=> CO2 + H+ + 4 Hydroxyphenylacetyl CoA C29H42N7O18P3S + Ferredoxin (reduced form 4:2) | cytosol | - | WP_014433848.1 and WP_014433849.1 and WP_014433850.1 and WP_014433851.1 | -
IOR2b: Indolepyruvate ferredoxin oxidoreductase (phenylpyvurate) | CoA + Phenylpyruvate + Ferredoxin (oxidized form 4:2) <=> CO2 + H+ + Phenylacetyl-CoA + Ferredoxin (reduced form 4:2) | cytosol | - | WP_014433848.1 and WP_014433849.1 and WP_014433850.1 and WP_014433851.1 | -
CHORM: Chorismate mutase | Chorismate => Prephenate | cytosol | 5.4.99.5 | WP_014433451.1 or WP_044277286.1 | -
PPND: Prephenate dehydrogenase | NAD+ + Prephenate => 3-(4-Hydroxyphenyl)pyruvate + CO2 + NADH | cytosol | 1.3.1.12 | WP_014433448.1 or WP_044276280.1 | -
PPNDH: Prephenate dehydratase | H+ + Prephenate => CO2 + H2O + Phenylpyruvate | cytosol | 4.2.1.91 | WP_014433451.1 | -
INDPYRD: Indole 3 pyruvate decarboxylase | H+ + Indolepyruvate <=> CO2 + Indole 3 acetaldehyde | cytosol | 4.1.1.74 | WP_014434937.1 | -